Cytoskeleton organisation > microfilament network > actin polymerisation > Arp2/3 actin polymerization initiation complex > component ArpC2
Chlamydomonas reinhardtii, MapMan bin assignment (PLAZA 5.0)

Identifier: 20.2.2.1.4
Parent bin: Cytoskeleton organisation > microfilament network > actin polymerisation > Arp2/3 actin polymerization initiation complex

Genes assigned to this bin (1):
- CHLRE_17g747197v5 (uncharacterized protein)
